A KEGG organism pathway
Organism: Chlamydia caviae (Prokaryotes > Bacteria > Chlamydiota > Chlamydia)
The steps and any description are KEGG's general ones. This genome's genes are matched to them by orthology.

## Reactions
L-Arginine => Agmatine. L-Arginine <=> Agmatine + CO2 (R00566, EC 4.1.1.19). Catalysed by arginine decarboxylase: CCA_00730.
L-erythro-4-Hydroxyglutamate => (4R)-4-Hydroxy-2-oxoglutarate. L-erythro-4-Hydroxyglutamate + 2-Oxoglutarate <=> (4R)-4-Hydroxy-2-oxoglutarate + L-Glutamate (R05052, EC 2.6.1.1). Catalysed by aspartate aminotransferase: CCA_00005.

This pathway is Arginine and proline metabolism - Chlamydia caviae.
KEGG pathway cca00330
Class: Metabolism > Amino acid metabolism
